# Biotin metabolism - Pseudomonas donghuensis
KEGG pathway pdw00780
Organism: Pseudomonas donghuensis (Prokaryotes > Bacteria > other Gammaproteobacteria > Pseudomonas)
Projected from a reference pathway through KEGG orthologs, so not all of it need apply to this organism.
Class: Metabolism > Metabolism of cofactors and vitamins

## Biotin biosynthesis, pimeloyl-ACP/CoA => biotin (module M00123, complete in this genome)
(1) Pimeloyl-[acyl-carrier protein] => 8-Amino-7-oxononanoate. Pimeloyl-[acyl-carrier protein] + L-Alanine <=> 8-Amino-7-oxononanoate + Acyl-carrier protein + CO2 (R10124, EC 2.3.1.47). Catalysed by 8-amino-7-oxononanoate synthase: bioF (BV82_1868).
(2) New starting compound: Pimeloyl-CoA => 8-Amino-7-oxononanoate. Pimeloyl-CoA + L-Alanine <=> 8-Amino-7-oxononanoate + CoA + CO2 (R03210, EC 2.3.1.47). Catalysed by 8-amino-7-oxononanoate synthase: bioF.
(3) 8-Amino-7-oxononanoate => 7,8-Diaminononanoate. S-Adenosyl-L-methionine + 8-Amino-7-oxononanoate <=> S-Adenosyl-4-methylthio-2-oxobutanoate + 7,8-Diaminononanoate (R03231, EC 2.6.1.62). Catalysed by adenosylmethionine---8-amino-7-oxononanoate aminotransferase: BV82_2680.
(4) 7,8-Diaminononanoate => Dethiobiotin. ATP + 7,8-Diaminononanoate + CO2 <=> ADP + Orthophosphate + Dethiobiotin (R03182, EC 6.3.3.3). Catalysed by dethiobiotin synthetase: bioD (BV82_1871).
(5) Dethiobiotin => Biotin. Dethiobiotin + Sulfur donor + 2 S-Adenosyl-L-methionine + 2 e- + 2 H+ <=> Biotin + 2 L-Methionine + 2 5'-Deoxyadenosine (R01078, EC 2.8.1.6). Catalysed by biotin synthase: bioB (BV82_1867).

## Pimeloyl-ACP biosynthesis, BioC-BioH pathway, malonyl-ACP => pimeloyl-ACP (module M00572, partly present)
(1) Malonyl-[acyl-carrier protein] => Malonyl-[acp] methyl ester. S-Adenosyl-L-methionine + Malonyl-[acyl-carrier protein] <=> S-Adenosyl-L-homocysteine + Malonyl-[acp] methyl ester (R09543, EC 2.1.1.197). Catalysed by malonyl-CoA O-methyltransferase: bioC (BV82_1870).
(2) Malonyl-[acp] methyl ester => 3-Ketoglutaryl-[acp] methyl ester. Malonyl-[acp] methyl ester + Malonyl-[acyl-carrier protein] <=> 3-Ketoglutaryl-[acp] methyl ester + CO2 + Acyl-carrier protein (R10115, EC 2.3.1.179, 2.3.1.41). Catalysed by 3-oxoacyl-[acyl-carrier-protein] synthase I: BV82_2579, fabB (BV82_1055); 3-oxoacyl-[acyl-carrier-protein] synthase II: BV82_2576, fabF (BV82_4054).
(3) 3-Ketoglutaryl-[acp] methyl ester => 3-Hydroxyglutaryl-[acp] methyl ester. 3-Ketoglutaryl-[acp] methyl ester + NADPH + H+ <=> 3-Hydroxyglutaryl-[acp] methyl ester + NADP+ (R10116, EC 1.1.1.100). Catalysed by 3-oxoacyl-[acyl-carrier protein] reductase: fabG (BV82_2577), BV82_2899, fabG (BV82_4056), BV82_4112, BV82_4707.
(4) 3-Hydroxyglutaryl-[acp] methyl ester => Enoylglutaryl-[acp] methyl ester. 3-Hydroxyglutaryl-[acp] methyl ester <=> Enoylglutaryl-[acp] methyl ester + H2O (R10117, EC 4.2.1.59). Catalysed by 3-hydroxyacyl-[acyl-carrier-protein] dehydratase: fabZ (BV82_0541).
(5) Enoylglutaryl-[acp] methyl ester => Glutaryl-[acp] methyl ester. Reaction R10118. No gene is listed for this step.
(6) Glutaryl-[acp] methyl ester => 3-Ketopimeloyl-[acp] methyl ester. Glutaryl-[acp] methyl ester + Malonyl-[acyl-carrier protein] <=> 3-Ketopimeloyl-[acp] methyl ester + CO2 + Acyl-carrier protein (R10119, EC 2.3.1.179, 2.3.1.41). Catalysed by 3-oxoacyl-[acyl-carrier-protein] synthase I: BV82_2579, fabB; 3-oxoacyl-[acyl-carrier-protein] synthase II: BV82_2576, fabF.
(7) 3-Ketopimeloyl-[acp] methyl ester => 3-Hydroxypimeloyl-[acp] methyl ester. 3-Ketopimeloyl-[acp] methyl ester + NADPH + H+ <=> 3-Hydroxypimeloyl-[acp] methyl ester + NADP+ (R10120, EC 1.1.1.100). Catalysed by 3-oxoacyl-[acyl-carrier protein] reductase: fabG, BV82_2899, BV82_4112, BV82_4707.
(8) 3-Hydroxypimeloyl-[acp] methyl ester => Enoylpimeloyl-[acp] methyl ester. 3-Hydroxypimeloyl-[acp] methyl ester <=> Enoylpimeloyl-[acp] methyl ester + H2O (R10121, EC 4.2.1.59). Catalysed by 3-hydroxyacyl-[acyl-carrier-protein] dehydratase: fabZ.
(9) Enoylpimeloyl-[acp] methyl ester => Pimeloyl-[acyl-carrier protein] methyl ester. Reaction R10122. No gene is listed for this step.
(10) Pimeloyl-[acyl-carrier protein] methyl ester => Pimeloyl-[acyl-carrier protein]. Pimeloyl-[acyl-carrier protein] methyl ester + H2O <=> Pimeloyl-[acyl-carrier protein] + Methanol (R09725, EC 3.1.1.85). Catalysed by pimeloyl-[acyl-carrier protein] methyl ester esterase: BV82_1869.

## Further reactions
  8-Amino-7-(carboxyamino)nonanoate => Dethiobiotin. 8-Amino-7-(carboxyamino)nonanoate + ATP <=> Dethiobiotin + ADP + Orthophosphate (R12934, EC 6.3.3.3). Catalysed by dethiobiotin synthetase: bioD.
  Biotin => Biotinyl-5'-AMP. ATP + Biotin <=> Diphosphate + Biotinyl-5'-AMP (R01074, EC 6.3.4.15). Catalysed by BirA family transcriptional regulator, biotin operon repressor / biotin---[acetyl-CoA-carboxylase] ligase: BV82_1948.
  Biotinyl-5'-AMP => Holo-[carboxylase]. Biotinyl-5'-AMP + Apo-[carboxylase] <=> AMP + Holo-[carboxylase] (R05145, EC 6.3.4.15). Catalysed by BirA family transcriptional regulator, biotin operon repressor / biotin---[acetyl-CoA-carboxylase] ligase: BV82_1948.

## Modules complete in this genome
  Biotin biosynthesis, pimeloyl-ACP/CoA => biotin (M00123)
